Organism: Vagococcus elongatus. Proteins placed by automatic annotation (unreviewed entries).

Other members. Genes: CBF29_01100 (A0A430B5W1), CBF29_01090 (A0A430B5W7)

Pathway: isopentenyl diphosphate biosynthesis via mevalonate pathway (isoprenoid biosynthesis) in Vagococcus elongatus.
